XMP biosynthesis via de novo pathway in Couchioplanes caeruleus subsp. caeruleus

Class: Purine metabolism. Proteins placed by automatic annotation (unreviewed entries).

Sub-pathway: XMP from IMP
Step 1 of 1: IMP dehydrogenase (EC 1.1.1.205). Genes: guaB (BG844_18450, A0A1K0FJ18)
  IMP + NAD(+) + H2O = XMP + NADH + H(+) [RHEA:11708]
